L-lysine biosynthesis via AAA pathway in Pontibacter qinzhouensis

Class: Amino-acid biosynthesis. Proteins placed by automatic annotation (unreviewed entries).

Sub-pathway: L-lysine from L-alpha-aminoadipate (fungal route)
Step 3 of 3: saccharopine dehydrogenase (NAD(+), L-lysine-forming) (EC 1.5.1.7). Genes: FVR03_14820 (A0A5C8JK27)
  L-saccharopine + NAD(+) + H2O = L-lysine + 2-oxoglutarate + NADH + H(+) [RHEA:12440]
